Organism: Danaus plexippus plexippus. Proteins placed by automatic annotation (unreviewed entries).

Other members. Genes: KGM_209487 (A0A212F8J1)

Pathway: GMP biosynthesis (purine metabolism) in Danaus plexippus plexippus.
